MapMan bin: Carbohydrate metabolism > fermentation > acetic acid biosynthesis > pyruvate decarboxylase (PDC)
Species: Phyllostachys edulis
Database: MapMan bin assignment (PLAZA 5.0)
Identifier: 3.11.1.1
Parent bin: Carbohydrate metabolism > fermentation > acetic acid biosynthesis

Genes assigned to this bin (1):
- PH02Gene12963
